Organism: Micromonas commoda
Source: MapMan bin assignment (PLAZA 5.0)

Genes assigned to this bin (1):
- MCO07G152

MapMan bin: RNA biosynthesis > RNA polymerase II-dependent transcription > transcription co-activation > SAGA complex > HAT histone acetyltransferase module > component GCN5/ADA4
Identifier: 15.3.4.3.1.1
Parent bin: RNA biosynthesis > RNA polymerase II-dependent transcription > transcription co-activation > SAGA complex > HAT histone acetyltransferase module
